Organism: Zea mays P39
Source: MaizeGDB_E2P2_P39 E2P2 pathway table (computationally predicted pathway/genome database)

Reactions in order:
1. (2E,6E)-farnesyl diphosphate => (S)-β-bisabolene + diphosphate (EC 4.2.3.55)
   enzyme: (S)-beta-bisabolene synthase, encoded by Zm00040ab441960, Zm00040ab441970
2. (S)-β-bisabolene => (S)-β-macrocarpene (EC 5.5.1.17)
   enzyme: (S)-beta-macrocarpene synthase, encoded by Zm00040ab398240, Zm00040ab439420, Zm00040ab439430, Zm00040ab439440, Zm00040ab439450, Zm00040ab439460
3. (S)-β-macrocarpene + a reduced [NADPH-hemoprotein reductase] + dioxygen => [(4S)-4-(5,5-dimethylcyclohex-1-en-1-yl)-cyclohex-1-en-1-yl] methanol + an oxidized [NADPH-hemoprotein reductase] + H2O
   no enzyme is linked to this step in the database
4. [(4S)-4-(5,5-dimethylcyclohex-1-en-1-yl)-cyclohex-1-en-1-yl] methanol + dioxygen + a reduced [NADPH-hemoprotein reductase] => (4S)-4-(5,5-dimethylcyclohex-1-en-1-yl)cyclohex-1-ene-1-carbaldehyde + 2 H2O + an oxidized [NADPH-hemoprotein reductase]
   no enzyme is linked to this step in the database
5. (4S)-4-(5,5-dimethylcyclohex-1-en-1-yl)cyclohex-1-ene-1-carbaldehyde + a reduced [NADPH-hemoprotein reductase] + dioxygen => zealexin A1 + an oxidized [NADPH-hemoprotein reductase] + H2O + H+
   no enzyme is linked to this step in the database
6. zealexin A1 => zealexin A3
   no enzyme is linked to this step in the database
7. zealexin A3 => zealexin C3
   no enzyme is linked to this step in the database
8. zealexin A3 + an oxidized electron carrier => zealexin A4 + a reduced two electron carrier
   no enzyme is linked to this step in the database
   follows step 6
9. zealexin A1 => zealexin A2
   no enzyme is linked to this step in the database
   follows step 5
10. zealexin A1 + an oxidized electron carrier => zealexin B1 + a reduced two electron carrier
   no enzyme is linked to this step in the database
   follows step 5

Genes (8): Zm00040ab441960, Zm00040ab441970, Zm00040ab398240, Zm00040ab439420, Zm00040ab439430, Zm00040ab439440, Zm00040ab439450, Zm00040ab439460

The pathway described above is: zealexin biosynthesis

Identifier: PWY-6888
Pathway class: Sesquiterpenoid Biosynthesis; Terpenoid Phytoalexin Biosynthesis
Expected taxonomic range: Viridiplantae
Expected taxonomic range: Viridiplantae
References: PMID 21690302, 12127586, 18524777, 15075399

Summary (from the reference record of this pathway):
General Background Zealexins are a class of nonvolatile sesquiterpenoid defense compounds found in maize. They are produced in response to a wide variety of biotic threats, including Fusarium graminearum and other fungi as well as Ostrinia nubilalis. Jasmonic acid and ethylene can also work synergistically to promote zealexin production. Zealexins can also be detected in the scutella of 23 diverse maize inbred lines suggesting that these compounds are broadly or universally expressed among all maize varieties [PMID 21690302]. Importantly, at physiologically relevant concentrations, zealexin A1 and zealexin A3 exhibit anti-fungal activity against a number of species, with zealexin A1 acting against a larger number of tested species. Zealexin A2 does not show evidence of anti-fungal activity against the tested species, while the anti-fungal properties of zealexin B1 remain to be investigated [PMID 21690302]. About This Pathway Although many of the compounds in this pathway have been identified experimentally, notably zealexin A1, A2, A3, and B1 [PMID 21690302] the overall pathway scheme is proposed largely based on the sequence of enzymatic activities observed in other terpenoid biosynthetic routes, such as juvenile hormone III biosynthesis I [PMID 12127586]. Several lines of evidence suggest that zealexin production depends on the activity of TERPENE SYNTHASE6 (TPS6) and TPS11 (not shown, Genbank: EU716166, UniProt Q1EG72) [PMID 18524777], including the increased level of TPS6 and TPS11 transcripts that accumulate prior to zealexin accumulation [PMID 21690302]. TPS4 (from B73; Genbank: AY518310, UniProt Q6JD73) and TPS5 (from Delprim; Genbank:AY518313, UniProt Q6JD70 also catalyze the production of β-bisabolene [PMID 15075399] and may feed into the zealexin biosynthetic pathway. It is notable that TPS4 transcript levels rise in juvenile sheath tissue in response to herbivory [PMID 15075399]. The next set of three reactions are likely catalyzed by a cytochrome p450 enzyme and the predicted NADPH cofactor and oxygen input have been included on that basis. This series of alcohol to aldehyde to carboxylic acid transformations depicted to lead to the production of zealexin A1 have been observed for several other p450 enzymes that act in plant secondary metabolism, such as those that participate in costunolide biosynthesis. A hydroxylase would be required for the production of zealixins A2 and A3, whereas a desaturase could catalyze the production of zealexin B1 from A1. Identification of all of these enzymes will lead to a better understanding of this overall pathway and its role in maize defense against fungi, herbivory, and other biotic threats.
